Organism: Zostera marina
Source: MapMan bin assignment (PLAZA 5.0)

Genes assigned to this bin (1):
- Zosma06g15390

MapMan bin: RNA processing > pre-mRNA splicing > spliceosome-associated non-snRNP MOS4-associated complex (MAC) > core components > component CDC5/MAC1
Identifier: 16.2.5.1.2
Parent bin: RNA processing > pre-mRNA splicing > spliceosome-associated non-snRNP MOS4-associated complex (MAC) > core components
